Organism: Vanilla planifolia
Source: MapMan bin assignment (PLAZA 5.0)

Genes assigned to this bin (3):
- HPP92_019807
- HPP92_019808
- HPP92_027217

MapMan bin: Lipid metabolism > galactolipid and sulfolipid biosynthesis > phosphatidate phosphatase
Identifier: 5.3.1
Parent bin: Lipid metabolism > galactolipid and sulfolipid biosynthesis
